# Tyrosine metabolism - Helicobacter ailurogastricus
KEGG pathway hail00350
Organism: Helicobacter ailurogastricus (Prokaryotes > Bacteria > Campylobacterota > Helicobacter)
Projected from a reference pathway through KEGG orthologs, so not all of it need apply to this organism.
Class: Metabolism > Amino acid metabolism

Reactions
L-Tyrosine <=> 3-(4-Hydroxyphenyl)pyruvate. L-Tyrosine + 2-Oxoglutarate <=> 3-(4-Hydroxyphenyl)pyruvate + L-Glutamate (R00734, EC 2.6.1.1). Catalysed by aspartate aminotransferase: ASB7_01860.
Succinate semialdehyde => Succinate. Succinate semialdehyde + NAD+ + H2O <=> Succinate + NADH + H+ (R00713, EC 1.2.1.16). Catalysed by succinate-semialdehyde dehydrogenase / glutarate-semialdehyde dehydrogenase: ASB7_03360.
Succinate semialdehyde => Succinate. Succinate semialdehyde + NADP+ + H2O <=> Succinate + NADPH + H+ (R00714, EC 1.2.1.16, 1.2.1.79). Catalysed by succinate-semialdehyde dehydrogenase / glutarate-semialdehyde dehydrogenase: ASB7_03360.
3,4-Dihydroxyphenylethyleneglycol <=> 3,4-Dihydroxymandelaldehyde. 3,4-Dihydroxyphenylethyleneglycol + NAD+ <=> 3,4-Dihydroxymandelaldehyde + NADH + H+ (R04880, EC 1.1.1.1). Catalysed by alcohol dehydrogenase, propanol-preferring: ASB7_16340.
